Fatty acid biosynthesis in Histidinibacterium aquaticum

Class: Lipid metabolism. Proteins placed by automatic annotation (unreviewed entries).

Member: enoyl-[acyl-carrier-protein] reductase (NADH) (EC 1.3.1.9). Genes: F3S47_11730 (A0A5J5GL09), fabI (F3S47_07305, A0A5J5GLY7)
  a 2,3-saturated acyl-[ACP] + NAD(+) = a (2E)-enoyl-[ACP] + NADH + H(+) [RHEA:10240]
Member: beta-ketoacyl-[acyl-carrier-protein] synthase III (EC 2.3.1.180). Genes: fabH (F3S47_17410, A0A5J5GCC6)
  malonyl-[ACP] + acetyl-CoA + H(+) = 3-oxobutanoyl-[ACP] + CO2 + CoA [RHEA:12080]
Member: 3-hydroxyacyl-[acyl-carrier-protein] dehydratase (EC 4.2.1.59). Genes: fabA (F3S47_11715, A0A5J5GIT5)
  a (3R)-hydroxyacyl-[ACP] = a (2E)-enoyl-[ACP] + H2O [RHEA:13097]
Member: 3-oxoacyl-[acyl-carrier-protein] reductase (EC 1.1.1.100). Genes: fabG (F3S47_08330, A0A5J5GM60)
  a (3R)-hydroxyacyl-[ACP] + NADP(+) = a 3-oxoacyl-[ACP] + NADPH + H(+) [RHEA:17397]
Member: beta-ketoacyl-[acyl-carrier-protein] synthase I (EC 2.3.1.41); beta-ketoacyl-[acyl-carrier-protein] synthase II (EC 2.3.1.179). Genes: fabF (F3S47_08320, A0A5J5GNV7)
  a fatty acyl-[ACP] + malonyl-[ACP] + H(+) = a 3-oxoacyl-[ACP] + holo-[ACP] + CO2 [RHEA:22836]
  (9Z)-hexadecenoyl-[ACP] + malonyl-[ACP] + H(+) = 3-oxo-(11Z)-octadecenoyl-[ACP] + holo-[ACP] + CO2 [RHEA:55040]
Other members. Genes: accB (F3S47_17180, A0A5J5GCA9), acpP (F3S47_08325, A0A5J5GLR1)
